Reactions with no subsystem in Psychromonas arctica DSM 14288
Subsystem of EMBL GEMs Psychromonas arctica DSM 14288, a genome-scale metabolic model of Psychromonas arctica DSM 14288. It holds 13 reactions and 14 genes.

reaction | equation | compartment | EC | gene rule | PMID
ALCD3: Alcohol dehydrogenase (propanol) | NAD+ + 1-Propanol <-> H+ + NADH + Propanal | cytosol | 1.1.1.202 | WP_051368995.1 | -
FLDR: Flavodoxin reductase (NADPH) | H+ + NADPH + Flavodoxin (oxidized) - obsolete -> NADP+ + Flavodoxin (reduced) - obsolete | cytosol | 1.19.1.1, 1.19.1. | (WP_028867848.1 and WP_028868366.1) or (WP_028867848.1 and WP_028869097.1) or (WP_028869462.1 and WP_051368830.1) or (WP_028870043.1 and WP_051368830.1) | -
GRXR: Glutaredoxin reductase | Glutaredoxin (oxidized) + 2 Reduced glutathione -> Glutaredoxin (reduced) + Oxidized glutathione | cytosol | 1.8.4.2 | WP_028868471.1 or WP_028869069.1 or WP_028869264.1 or WP_028869912.1 | -
SCYSSL_1: SCYSSL | 2 Reduced glutathione + S-Sulfo-L-cysteine <-> L-Cysteine + Oxidized glutathione + H+ + Sulfite | cytosol | - | - | -
Growth: Biomass reaction | 0.000215957 10-Formyltetrahydrofolate + 0.497466 L-Alanine + 0.000215957 S-Adenosyl-L-methionine + 0.286451 L-Arginine + 0.233442 L-Asparagine + 0.233442 L-Aspartate + 52.4155 ATP + 0.00504062 Calcium + 0.00504062 Chloride + 0.000557809 CoA + 9.68419e-05 Co2+ + 0.129292 CTP + 0.000686609 Cu2+ + 0.0886878 L-Cysteine + 0.0253397 DATP + 0.0261638 DCTP + 0.0261638 DGTP + 0.0253397 DTTP + 0.000215957 FAD + 0.00650293 Fe2+ + 0.00756142 Fe3+ + 0.254849 L-Glutamine + 0.254849 L-Glutamate + 0.59329 Glycine + 0.208303 GTP + 47.0666 H2O + 0.0917461 L-Histidine + 0.281354 L-Isoleucine + 0.189029 Potassium + 0.436303 L-Leucine + 0.332324 L-Lysine + 0.148832 L-Methionine + 0.00840103 Magnesium + 0.000215957 5,10-Methylenetetrahydrofolate + 0.000669178 Mn2+ + 9.68419e-05 Menaquinol 8 + 0.00177318 NAD+ + 0.000432883 NADP+ + 0.179414 L-Phenylalanine + 0.214074 L-Proline + 0.000215957 Pyridoxal 5'-phosphate + 0.000215957 Riboflavin + 0.208977 L-Serine + 0.004201 Sulfate + 0.000215957 5,6,7,8-Tetrahydrofolate + 0.000215957 Thiamine diphosphate + 0.245675 L-Threonine + 0.0550478 L-Tryptophan + 0.133541 L-Tyrosine + 0.0968419 Undecaprenyl-diphospho-N-acetylmuramoyl-(N-acetylglucosamine)-L-ala-D-glu-meso-2,6-diaminopimeloyl-D-ala-D-ala + 0.139553 UTP + 0.409798 L-Valine + 0.000330231 Zinc -> 52.2462 ADP + 52.2462 H+ + 52.242 Phosphate + 0.749462 Diphosphate | cytosol | - | - | -
KARA1i: Acetohydroxy acid isomeroreductase | (S)-2-Acetolactate + H+ + NADPH -> (R)-2,3-Dihydroxy-3-methylbutanoate + NADP+ | cytosol | 1.1.1.86 | WP_028868380.1 | -
KAT2: 3-ketoacyl-CoA thiolase | 3-Oxohexanoyl-CoA + CoA -> Acetyl-CoA + Butanoyl-CoA | cytosol | 2.3.1.9 | WP_028869314.1 | -
KAT3: 3-ketoacyl-CoA thiolase | 3-Oxooctanoyl-CoA + CoA -> Acetyl-CoA + Hexanoyl-CoA (n-C6:0CoA) | cytosol | 2.3.1.9 | WP_028869314.1 | -
KAT4: 3-ketoacyl-CoA thiolase | 3-Oxodecanoyl-CoA + CoA -> Acetyl-CoA + Octanoyl-CoA (n-C8:0CoA) | cytosol | 2.3.1.9 | WP_028869314.1 | -
KAT5: 3-ketoacyl-CoA thiolase | 3-Oxododecanoyl-CoA + CoA -> Acetyl-CoA + Decanoyl-CoA (n-C10:0CoA) | cytosol | 2.3.1.9 | WP_028869314.1 | -
KAT6: 3-ketoacyl-CoA thiolase | 3-Oxotetradecanoyl-CoA + CoA -> Acetyl-CoA + Dodecanoyl-CoA (n-C12:0CoA) | cytosol | 2.3.1.9 | WP_028869314.1 | -
KAT7: 3-ketoacyl-CoA thiolase | 3-Oxohexadecanoyl-CoA + CoA -> Acetyl-CoA + Tetradecanoyl-CoA (n-C14:0CoA) | cytosol | 2.3.1.9 | WP_028869314.1 | -
SDPTAi: Succinyldiaminopimelate transaminase | L-Glutamate + N-Succinyl-2-L-amino-6-oxoheptanedioate -> 2-Oxoglutarate + N-Succinyl-LL-2,6-diaminoheptanedioate | cytosol | 2.6.1.17 | WP_028869399.1 | -